One subsystem of Gut microbiome atlas model msp_0942, a genome-scale metabolic model of Coriobacteriia bacterium CIM:MAG 1296 1 (metagenomic species pangenome msp_0942): 16 reactions.
The model file names no subsystems; reactions are grouped by the subsystem or pathway that their identifiers have in BiGG, VMH, KEGG or MetaCyc, so a group may be only a fragment of its pathway.

- H2O + Chitobiose → 2 N-Acetyl-D-glucosamine in the cytosol. Hexosaminidase (EC 3.2.1.52), no gene assigned.
- N-Acetyl-D-glucosamine ⇌ N-Acetyl-D-mannosamine in the cytosol. N-Acyl-D-glucosamine 2-epimerase (EC 5.1.3.8), no gene assigned.
- D-Glucosamine1-phosphate ⇌ D-Glucosamine phosphate in the cytosol. D-Glucosamine 1-phosphate 1,6-phosphomutase (EC 5.4.2.10, 5.4.2.2), no gene assigned.
- H2O + D-Glucosamine phosphate ⇌ NH3 + D-fructose-6-phosphate in the cytosol. D-Glucosamine-6-phosphate ketol-isomerase(deaminating) (EC 3.5.99.6), no gene assigned.
- Acetyl-CoA + D-Glucosamine1-phosphate → CoA + H+ + N-Acetyl-D-glucosamine1-phosphate in the cytosol. Acetyl-CoA:D-glucosamine-1-phosphate N-acetyltransferase (EC 2.3.1.157, 2.3.1.4), no gene assigned.
- UTP + N-Acetyl-D-glucosamine1-phosphate ⇌ PPi + UDP-N-acetylglucosamine in the cytosol. UTP:N-acetyl-alpha-D-glucosamine-1-phosphate uridylyltransferase (EC 2.7.7.23), no gene assigned.
- UDP-N-acetylglucosamine ⇌ UDP-N-acetyl-D-mannosamine in the cytosol. UDP-N-acetyl-D-glucosamine 2-epimerase (EC 5.1.3.14), no gene assigned.
- H2O + UDP-N-acetyl-D-mannosamine → UDP + N-Acetyl-D-mannosamine in the cytosol. rxn01953 (EC 3.1.4.-, 5.1.3.14), no gene assigned.
- H2O + 2 NAD + UDP-N-acetyl-D-mannosamine → 2 NADH + 3 H+ + UDP-N-acetyl-D-mannosaminouronate in the cytosol. UDP-N-acetyl-D-mannosamine:NAD+ 1-oxidoreductase (EC 1.1.1.-), no gene assigned.
- UDP-N-acetylglucosamine + Phosphoenolpyruvate ⇌ Phosphate + H+ + UDP-N-acetylglucosamine enolpyruvate in the cytosol. Phosphoenolpyruvate:UDP-N-acetyl-D-glucosamine (EC 2.5.1.7), no gene assigned.
- NADH + H+ + UDP-N-acetylglucosamine enolpyruvate → NAD + UDP-MurNAc in the cytosol. UDP-N-acetylmuramate:NADP+ oxidoreductase (EC 1.1.1.158), no gene assigned.
- NADPH + H+ + UDP-N-acetylglucosamine enolpyruvate → NADP + UDP-MurNAc in the cytosol. UDP-N-acetylmuramate:NADP+ oxidoreductase (EC 1.1.1.158), no gene assigned.
- 2-Oxoglutarate + UDP-L-Ara4N → L-Glutamate + UDP-L-Ara4O in the cytosol. rxn07474 (EC 2.6.1.-), no gene assigned.
- H2O + MurNAc 6-phosphate → D-Lactate + N-Acetyl-D-glucosamine 6-phosphate in the cytosol. N-acetylmuramate 6-phosphate hydrolase (EC 4.2.1.126), no gene assigned.
- H2O + N-Acetyl-D-glucosamine 6-phosphate → Acetate + D-Glucosamine phosphate in the cytosol. N-Acetyl-D-glucosamine-6-phosphate amidohydrolase (EC 3.5.1.25), no gene assigned.
- N-Acetyl-D-glucosamine 6-phosphate ⇌ N-Acetylmannosamine 6-phosphate in the cytosol. N-Acetyl-D-glucosamine 6-phosphate 2-epimerase (EC 5.1.3.9), no gene assigned.

Subsystem: Amino sugar and nucleotide sugar metabolism